MapMan bin: Cell cycle organisation > mitosis and meiosis > sister chromatid separation > cohesin establishment > cohesin cofactor (WAPL)
Species: Malus domestica
Database: MapMan bin assignment (PLAZA 5.0)
Identifier: 13.3.4.3.1
Parent bin: Cell cycle organisation > mitosis and meiosis > sister chromatid separation > cohesin establishment

Genes assigned to this bin (3):
- MD10G1297100
- MD09G1213100
- MD05G1316600
